# Redox homeostasis > ascorbate-based redox regulation > cyt-b561 electron shuttle hemoprotein (CYBASC)

Organism: Citrus clementina
Source: MapMan bin assignment (PLAZA 5.0)

Genes assigned to this bin (5):
- LOC18039725 (probable transmembrane ascorbate ferrireductase 2)
- LOC18032917 (transmembrane ascorbate ferrireductase 1)
- LOC18052867 (probable transmembrane ascorbate ferrireductase 3)
- LOC18052077 (probable ascorbate-specific transmembrane electron transporter 1)
- LOC18043682 (probable transmembrane ascorbate ferrireductase 4)

Identifier: 10.5.5
Parent bin: Redox homeostasis > ascorbate-based redox regulation
